L-aspartate degradation I

Organism: Streptococcus thermophilus CBC-S77
Source: Streptococcus_thermophilus_CBC_S77_PGDB PathoLogic 1.0 (computationally predicted pathway/genome database)

Identifier: ASPARTATE-DEG1-PWY
Pathway class: L-aspartate Degradation
Evidence: computational

Reaction steps:
1. L-aspartate + 2-oxoglutarate <=> oxaloacetate + L-glutamate (EC 2.6.1.1; ASPAMINOTRANS-RXN)
   enzyme: Aspartate aminotransferase, encoded by NDNNOAAD_00126

Genes (1): NDNNOAAD_00126
